Organism: Taibaiella soli. Proteins placed by automatic annotation (unreviewed entries).

Sub-pathway: L-threonine from L-aspartate
Step 1 of 5: aspartate kinase (EC 2.7.2.4). Genes: DN068_09025 (A0A2W2ADH3)
  L-aspartate + ATP = 4-phospho-L-aspartate + ADP [RHEA:23776]
Step 2 of 5: aspartate-semialdehyde dehydrogenase (EC 1.2.1.11). Genes: asd (DN068_14950, A0A2W2BFK4)
  L-aspartate 4-semialdehyde + phosphate + NADP(+) = 4-phospho-L-aspartate + NADPH + H(+) [RHEA:24284]
Step 3 of 5: homoserine dehydrogenase (EC 1.1.1.3). Genes: DN068_10195 (A0A2W2AYP5)
  L-homoserine + NADP(+) = L-aspartate 4-semialdehyde + NADPH + H(+) [RHEA:15761]

Pathway: L-threonine biosynthesis (amino-acid biosynthesis) in Taibaiella soli.
